Tetrahydrofolate biosynthesis in Frateuria terrea

Class: Cofactor biosynthesis. Proteins placed by automatic annotation (unreviewed entries).

Sub-pathway: 2-amino-4-hydroxy-6-hydroxymethyl-7,8-dihydropteridine diphosphate from 7,8-dihydroneopterin triphosphate
Step 3 of 4: dihydroneopterin aldolase (EC 4.1.2.25); 7,8-dihydroneopterin epimerase (EC 5.1.99.8). Genes: SAMN04487997_2709 (A0A1H6WTV1)
  7,8-dihydroneopterin = 6-hydroxymethyl-7,8-dihydropterin + glycolaldehyde [RHEA:10540]
  7,8-dihydroneopterin = 7,8-dihydromonapterin [RHEA:45328]

Sub-pathway: 7,8-dihydrofolate from 2-amino-4-hydroxy-6-hydroxymethyl-7,8-dihydropteridine diphosphate and 4-aminobenzoate
Step 1 of 2: dihydropteroate synthase (EC 2.5.1.15). Genes: SAMN04487997_2078 (A0A1H6ULL1)
  (7,8-dihydropterin-6-yl)methyl diphosphate + 4-aminobenzoate = 7,8-dihydropteroate + diphosphate [RHEA:19949]
Step 2 of 2: tetrahydrofolate synthase (EC 6.3.2.17); dihydrofolate synthase (EC 6.3.2.12). Genes: SAMN04487997_3530 (A0A1H6ZFV9)
  (6S)-5,6,7,8-tetrahydrofolyl-(gamma-L-Glu)(n) + L-glutamate + ATP = (6S)-5,6,7,8-tetrahydrofolyl-(gamma-L-Glu)(n+1) + ADP + phosphate + H(+) [RHEA:10580]
  7,8-dihydropteroate + L-glutamate + ATP = 7,8-dihydrofolate + ADP + phosphate + H(+) [RHEA:23584]
  (6R)-5,10-methylenetetrahydrofolyl-(gamma-L-Glu)(n) + L-glutamate + ATP = (6R)-5,10-methylenetetrahydrofolyl-(gamma-L-Glu)(n+1) + ADP + phosphate + H(+) [RHEA:51912]
  10-formyltetrahydrofolyl-(gamma-L-Glu)(n) + L-glutamate + ATP = 10-formyltetrahydrofolyl-(gamma-L-Glu)(n+1) + ADP + phosphate + H(+) [RHEA:51904]

Sub-pathway: 5,6,7,8-tetrahydrofolate from 7,8-dihydrofolate
Step 1 of 1: dihydrofolate reductase (EC 1.5.1.3). Genes: SAMN04487997_2940 (A0A1H6XS28)
  (6S)-5,6,7,8-tetrahydrofolate + NADP(+) = 7,8-dihydrofolate + NADPH + H(+) [RHEA:15009]

Not placed at a step:
Other members. Genes: SAMN04487997_0432 (A0A1H6QLH2), SAMN04487997_2707 (A0A1H6X629)
